# Multi-process regulation > ppGpp (hyperphosphorylated guanylate) signalling > ppGpp hydrolase (RSH1)

Organism: Physcomitrium patens
Source: MapMan bin assignment (PLAZA 5.0)

Genes assigned to this bin (2):
- LOC112283080 (putative GTP diphosphokinase RSH1, chloroplastic)
- LOC112293454 (putative GTP diphosphokinase RSH1, chloroplastic)

Identifier: 27.13.3
Parent bin: Multi-process regulation > ppGpp (hyperphosphorylated guanylate) signalling
